Metabolic network rhea_RAT of Rattus norvegicus (Rat): one group of reactions.

- 3'-phosphate/5'-hydroxy nucleic acid ligase: a 3'-end 3'-phospho-ribonucleotide-RNA + a 5'-end dephospho-ribonucleoside-RNA + GTP <=> GMP + diphosphate + a ribonucleotidyl-ribonucleotide-RNA [generic compartment 1]. Genes: Rtcb
- 3'-phosphate/5'-hydroxy nucleic acid ligase: a 3'-end 2',3'-cyclophospho-ribonucleotide-RNA + a 5'-end dephospho-ribonucleoside-RNA + GTP + H2O <=> GMP + diphosphate + a ribonucleotidyl-ribonucleotide-RNA [generic compartment 1]. Genes: Rtcb

Group: Ligases: forming phosphoric ester bonds (EC 6.5)
